Organism: Solanum tuberosum
Source: MapMan bin assignment (PLAZA 5.0)

Genes assigned to this bin (1):
- LOC102586771 (probable UDP-3-O-[3-hydroxymyristoyl] N-acetylglucosamine deacetylase 2)

MapMan bin: Lipid metabolism > lipid A biosynthesis > UDP-3-O-acyl N-acetylglucosamine deacetylase (LpxC)
Identifier: 5.6.2
Parent bin: Lipid metabolism > lipid A biosynthesis
